DNA replication in Georgenia subflava

Class: Genetic information processing. Proteins placed by automatic annotation (unreviewed entries).

Member: ribonucleoside-diphosphate reductase (EC 1.17.4.1). Genes: nrdE (GB881_08605, A0A6N7EG56), nrdF (GB881_08615, A0A6N7EI56)
  a 2'-deoxyribonucleoside 5'-diphosphate + [thioredoxin]-disulfide + H2O = a ribonucleoside 5'-diphosphate + [thioredoxin]-dithiol [RHEA:23252]
